2748301.3 (emmamglass/ProbioticsAndWomensHealth): Galactose metabolism
Organism: Streptococcus vaginalis
26 reactions and 40 genes.
The model file names no subsystems; reactions are grouped by the subsystem or pathway that their identifiers have in BiGG, VMH, KEGG or MetaCyc, so a group may be only a fragment of its pathway.
Identifiers like seq:SZO_15230 are KEGG genes, often of other species, which seem to stand in for this genome's matching genes.

1. Protein-N(pai)-phosphohistidine:sugar N(pai)-phosphotransferase, EC 2.7.1.69
   beta-Lactose + Protein N-pros-phosphohistidine <=> Lactose-6-phosphate + Protein histidine  (cytosol)
   Genes: seq:SZO_15230 or ssb:SSUBM407_0886 or lhf:JCM16775_1974 or lot:AXF11_06470 or laca:LAC1533_0055 or sscu:CEP64_06365 or sgo:SGO_1514 or lga:LGAS_0343 or san:gbs1330 or lhf:JCM16775_1975

2. Lactose 6-phosphate 6-phosphogalactohydrolase, EC 3.2.1.85
   Lactose-6-phosphate + H2O <=> 6-Phospho-D-galactose + beta-D-Glucose  (cytosol)
   Genes: sang:SAIN_1267 or scp:HMPREF0833_10687

3. D-Galactose 6-phosphate ketol-isomerase, EC 5.3.1.26
   6-Phospho-D-galactose <=> D-Tagatose 6-phosphate  (cytosol)
   Genes: sgo:SGO_1519 or sang:SAIN_1273 or ssa:SSA_1698 or sans:DK43_03185

4. ATP:D-tagatose-6-phosphate 1-phosphotransferase, EC 2.7.1.11, 2.7.1.144, 2.7.1.56
   D-Tagatose 6-phosphate + ATP <=> ADP + H+ + D-Tagatose 1,6-biphosphate  (cytosol)
   Genes: sgo:SGO_1517 or sang:SAIN_1140 or sang:SAIN_1270

5. D-Tagatose 1,6-Bisphosphate D-Glyceraldehyde-3-Phosphate-Lyase (Glycerone-Phosphate-Forming), EC 4.1.2.40
   D-Tagatose 1,6-biphosphate <=> Glycerone-phosphate + Glyceraldehyde3-phosphate  (cytosol)
   Genes: sus:Acid_1436 or san:gbs1333 or sang:SAIN_1275 or sanc:SANR_0074

6. CTP:D-Tagatose 6-phosphate 1-phosphotransferase, EC 2.7.1.11
   CTP + D-Tagatose 6-phosphate <=> H+ + CDP + D-Tagatose 1,6-biphosphate  (cytosol)
   Genes: sang:SAIN_1140

7. ITP:D-Tagatose 6-phosphate 1-phosphotransferase, EC 2.7.1.11
   ITP + D-Tagatose 6-phosphate <=> H+ + IDP + D-Tagatose 1,6-biphosphate  (cytosol)
   Genes: sang:SAIN_1140

8. UTP:D-Tagatose 6-phosphate 1-phosphotransferase, EC 2.7.1.11
   UTP + D-Tagatose 6-phosphate <=> UDP + H+ + D-Tagatose 1,6-biphosphate  (cytosol)
   Genes: sang:SAIN_1140

9. Protein-N(pai)-phosphohistidine:sugar N(pai)-phosphotransferase, EC 2.7.1.69
   Dulcose + Protein N-pros-phosphohistidine <=> Galactitol 1-phosphate + Protein histidine  (cytosol)
   Genes: sga:GALLO_1979 or eav:EH197_02780 or sga:GALLO_1980 or sga:GALLO_1981 or ljo:LJ_0125 or laca:LAC1533_1953

10. Protein-N(pai)-phosphohistidine:N-Acetyl-D-galactosamine N(pai)-phosphotransferase, EC 2.7.1.69
   N-Acetyl-beta-D-galactosamine + Protein N-pros-phosphohistidine <=> N-Acetyl-D-galactosamine 6-phosphate + Protein histidine  (cytosol)
   Genes: spei:EHW89_01205

11. Protein-N(Pai)-Phosphohistidine:D-Galactosamine N(Pai)-Phosphotransferase, EC 2.7.1.69
   D-Chondrosamine + Protein N-pros-phosphohistidine <=> D-Galactosamine 6-phosphate + Protein histidine  (cytosol)
   Genes: spei:EHW89_01205

12. Stachyose Fructohydrolase, EC 3.2.1.26
   Stachyose + H2O <=> Manninotriose + D-Fructose  (cytosol)
   Genes: sans:DK43_02230

13. Sucrose Alpha-Glucohydrolase, EC 3.2.1.10, 3.2.1.20, 3.2.1.26
   Sucrose + H2O <=> D-Fructose + ALPHA-D-GLUCOSE  (cytosol)
   Genes: laci:CW733_16145 or sans:DK43_02230 or cbe:Cbei_0735

14. Raffinose Fructohydrolase, EC 3.2.1.26
   Melitose + H2O <=> Melibiose + D-Fructose  (cytosol)
   Genes: sans:DK43_02230

15. Melibiose Galactohydrolase, EC 3.2.1.22
   H2O + Melibiose <=> alpha-D-Galactose + ALPHA-D-GLUCOSE  (cytosol)
   Genes: ssa:SSA_1002

16. R06070, EC 3.2.1.-, 3.2.1.22
   H2O + Melitose <=> Sucrose + alpha-D-Galactose  (cytosol)
   Genes: ssa:SSA_1002

17. R03634, EC 3.2.1.22
   H2O + Stachyose <=> Melitose + alpha-D-Galactose  (cytosol)
   Genes: ssa:SSA_1002

18. Manninotriose Galactohydrolase, EC 3.2.1.22
   H2O + Manninotriose <=> Galactose + Melibiose  (cytosol)
   Genes: ssa:SSA_1002

19. ATP:D-galactose 1-phosphotransferase, EC 2.7.1.6
   Galactose + ATP <=> D-Galactose 1-phosphate + ADP + H+  (cytosol)
   Genes: spei:EHW89_04995

20. UDPglucose:alpha-D-galactose-1-phosphate uridylyltransferase, EC 2.7.7.12
   UDP-glucose + D-Galactose 1-phosphate <=> UDP-galactose + Glucose-1-phosphate  (cytosol)
   Genes: spei:EHW89_04990 or vao:FA707_01720

21. UDP-D-galactopyranose furanomutase, EC 5.4.99.9
   UDP-galactose <=> UDP-D-galacto-1,4-furanose  (cytosol)
   Genes: sgw:D7D53_00645

22. 4-epimerase, EC 5.1.3.2
   UDP-glucose <=> UDP-galactose  (cytosol)
   Genes: sang:SAIN_0658 or sang:SAIN_1827

23. Galactosylglycerol Galactohydrolase, EC 3.2.1.22
   Galactosylglycerol + H2O <=> Glycerol + Galactose  (cytosol)
   Genes: ssa:SSA_1002

24. Melibiitol Galactohydrolase, EC 3.2.1.22
   Melibiitol + H2O <=> Sorbitol + Galactose  (cytosol)
   Genes: ssa:SSA_1002

25. Epimelibiose Galactohydrolase, EC 3.2.1.22
   Epimelibiose + H2O <=> D-Mannose + Galactose  (cytosol)
   Genes: ssa:SSA_1002

26. 3-O-Alpha-D-Galactosyl-1D-Myo-Inositol Galactohydrolase, EC 3.2.1.22
   Galactinol + H2O <=> L-Inositol + Galactose  (cytosol)
   Genes: ssa:SSA_1002